A KEGG organism pathway
Organism: Scrofimicrobium appendicitidis (Prokaryotes > Bacteria > Actinomycetota > Scrofimicrobium)
Genes are placed on KEGG's reference pathway by orthology. The organism may not use every step.
Only part of this genome's gene assignments is listed here.

Genes
- ligA (SAC06_07760): DNA ligase (NAD+) [K01972; EC 6.5.1.2]
- polA (SAC06_06020): DNA polymerase I [K02335; EC 2.7.7.7]
- uvrA (SAC06_05075): excinuclease ABC subunit A [K03701]
- uvrB (SAC06_06000): excinuclease ABC subunit B [K03702]
- uvrC (SAC06_05095): excinuclease ABC subunit C [K03703]
- mfd (SAC06_02175): transcription-repair coupling factor (superfamily II helicase) [K03723; EC 5.6.2.4]

Name of this pathway: Nucleotide excision repair - Scrofimicrobium appendicitidis
KEGG pathway sapp03420
Class: Genetic Information Processing > Replication and repair

Nucleotide excision repair (NER) is a mechanism to recognize and repair bulky DNA damage caused by compounds, environmental carcinogens, and exposure to UV-light. In humans hereditary defects in the NER pathway are linked to at least three diseases: xeroderma pigmentosum (XP), Cockayne syndrome (CS), and trichothiodystrophy (TTD). The repair of damaged DNA involves at least 30 polypeptides within two different sub-pathways of NER known as transcription-coupled repair (TCR-NER) and global genome repair (GGR-NER). TCR refers to the expedited repair of lesions located in the actively transcribed strand of genes by RNA polymerase II (RNAP II). In GGR-NER the first step of damage recognition involves XPC-hHR23B complex together with XPE complex (in prokaryotes, uvrAB complex). The following steps of GGR-NER and TCR-NER are similar.
